Pathway: Base excision repair - Niabella ginsenosidivorans
KEGG pathway nia03410
Organism: Niabella ginsenosidivorans (Prokaryotes > Bacteria > Bacteroidota > Niabella)
Genes are placed on KEGG's reference pathway by orthology. The organism may not use every step.
Class: Genetic Information Processing > Replication and repair

Base excision repair (BER) is the predominant DNA damage repair pathway for the processing of small base lesions, derived from oxidation and alkylation damages. BER is normally defined as DNA repair initiated by lesion-specific DNA glycosylases and completed by either of the two sub-pathways: short-patch BER where only one nucleotide is replaced and long-patch BER where 2-13 nucleotides are replaced. Each sub-pathway of BER relies on the formation of protein complexes that assemble at the site of the DNA lesion and facilitate repair in a coordinated fashion. This process of complex formation appears to provide an increase in specificity and efficiency to the BER pathway, thereby facilitating the maintenance of genome integrity by preventing the accumulation of highly toxic repair intermediates.

Genes:
A8C56_15565: endonuclease III [K10773; EC 3.2.2.-, 4.2.99.18]
A8C56_14375: uracil-DNA glycosylase [K03648; EC 3.2.2.27]
A8C56_19805: A/G-specific adenine glycosylase [K03575; EC 3.2.2.31]
A8C56_03415: hypothetical protein [K10563; EC 3.2.2.23, 4.2.99.18]
A8C56_14905: endonuclease [K05522; EC 3.2.2.-, 4.2.99.18]
A8C56_03745: 3-methyladenine DNA glycosylase [K01247; EC 3.2.2.21]
A8C56_05815: 3-methyladenine DNA glycosylase [K01247; EC 3.2.2.21]
A8C56_13355: DNA-3-methyladenine glycosylase [K01246; EC 3.2.2.20]
A8C56_00655: exodeoxyribonuclease III [K01142; EC 3.1.11.2]
A8C56_22510: DNA polymerase I [K02335; EC 2.7.7.7]
A8C56_17725: single-stranded-DNA-specific exonuclease RecJ [K07462; EC 3.1.-.-]
A8C56_19430: DNA ligase (NAD(+)) LigA [K01972; EC 6.5.1.2]
